Glycine, serine, alanine, and threonine metabolism in Actibacterium atlanticum 22II S11 z10
Subsystem of EMBL GEMs Actibacterium atlanticum 22II S11 z10, a genome-scale metabolic model of Actibacterium atlanticum 22II S11 z10. It holds 3 reactions and 2 genes.
The model file names no subsystems; reactions are grouped by the subsystem or pathway that their identifiers have in BiGG, VMH, KEGG or MetaCyc, so a group may be only a fragment of its pathway.

reaction | equation | compartment | EC | gene rule | PMID
HSDx | L-Homoserine + Nicotinamide adenine dinucleotide ⇌ L-Aspartate 4-semialdehyde + H+ + Nicotinamide adenine dinucleotide - reduced | cytosol | 1.1.1.3 | WP_035251609.1 | -
THRA2i: L-allo-Threonine Aldolase | L-Allo-threonine → Acetaldehyde + Glycine | cytosol | 4.1.2.5 | WP_035250831.1 | -
THRAi: Threonine aldolase | L-Threonine → Acetaldehyde + Glycine | cytosol | 4.1.2.5 | WP_035250831.1 | -